A KEGG organism pathway
Organism: Colletotrichum destructivum (Eukaryotes > Fungi > Ascomycetes > Sordariomycetes)
Genes are placed on KEGG's reference pathway by orthology. The organism may not use every step.

Genes:
CDEST_04819 (87941322): ubiquitin-conjugating enzyme E2 R [K02207; EC 2.3.2.23]
CDEST_05108 (87941611): ubiquitin-large subunit ribosomal protein L40e [K02927]
CDEST_10267 (87946769): ubiquitin-small subunit ribosomal protein S27Ae [K02977]
CDEST_00673 (87937176): S-phase kinase-associated protein 1 [K03094]
CDEST_08443 (87944946): ubiquitin-activating enzyme E1 [K03178; EC 6.2.1.45]
CDEST_05126 (87941629): cullin 1 [K03347]
CDEST_10374 (87946876): anaphase-promoting complex subunit 1 [K03348]
CDEST_03271 (87939774): anaphase-promoting complex subunit 2 [K03349]
CDEST_00495 (87936998): anaphase-promoting complex subunit 3 [K03350]
CDEST_01036 (87937539): anaphase-promoting complex subunit 4 [K03351]
CDEST_14589 (87951089): anaphase-promoting complex subunit 5 [K03352]
CDEST_04617 (87941120): anaphase-promoting complex subunit 6 [K03353]
CDEST_04860 (87941363): anaphase-promoting complex subunit 8 [K03355]
CDEST_07501 (87944004): anaphase-promoting complex subunit 10 [K03357]
CDEST_12564 (87949064): anaphase-promoting complex subunit 11 [K03358]
CDEST_15098 (87951598): F-box and leucine-rich repeat protein GRR1 [K03360]
CDEST_00921 (87937424): F-box and WD-40 domain protein CDC4 [K03361]
CDEST_13103 (87949603): F-box and WD-40 domain protein CDC4 [K03361]
CDEST_01799 (87938302): F-box and WD-40 domain protein 1/11 [K03362]
CDEST_06055 (87942558): F-box and WD-40 domain protein 1/11 [K03362]
CDEST_12189 (87948689): cell division cycle 20, cofactor of APC complex [K03363]
CDEST_14680 (87951180): cell division cycle 20-like protein 1, cofactor of APC complex [K03364]
CDEST_00859 (87937362): E3 ubiquitin-protein ligase RBX1 [K03868; EC 2.3.2.32]
CDEST_09594 (87946097): cullin 3 [K03869]
CDEST_06920 (87943423): elongin-C [K03872]
CDEST_11773 (87948273): ubiquitin-conjugating enzyme E2 J2 [K04554; EC 2.3.2.23]
CDEST_04378 (87940881): ubiquitin-conjugating enzyme E2 G2 [K04555; EC 2.3.2.23]
CDEST_15023 (87951523): ubiquitin-conjugating enzyme (huntingtin interacting protein 2) [K04649; EC 2.3.2.23]
CDEST_00878 (87937381): E3 SUMO-protein ligase PIAS1 [K04706; EC 2.3.2.-]
CDEST_12481 (87948981): ubiquitin-conjugating enzyme E2 C [K06688; EC 2.3.2.23]
CDEST_10443 (87946945): ubiquitin-conjugating enzyme E2 D [K06689; EC 2.3.2.23]
CDEST_08938 (87945441): ubiquitin B/C [K08770]
CDEST_10642 (87947142): STIP1 homology and U-box containing protein 1 [K09561; EC 2.3.2.27]
CDEST_01840 (87938343): F-box and WD-40 domain protein MET30 [K10259]
CDEST_13345 (87949845): DNA excision repair protein ERCC-8 [K10570]
CDEST_05258 (87941761): ubiquitin-conjugating enzyme E2 A [K10573; EC 2.3.2.23]
CDEST_11012 (87947512): ubiquitin-conjugating enzyme E2 G1 [K10575; EC 2.3.2.23]
CDEST_11180 (87947680): ubiquitin-conjugating enzyme E2 H [K10576; EC 2.3.2.23]
CDEST_13497 (87949997): ubiquitin-conjugating enzyme E2 I [K10577]
CDEST_05034 (87941537): ubiquitin-conjugating enzyme E2 J1 [K10578; EC 2.3.2.23]
CDEST_13960 (87950460): ubiquitin-conjugating enzyme E2 M [K10579; EC 2.3.2.34]
CDEST_08305 (87944808): ubiquitin-conjugating enzyme E2 N [K10580; EC 2.3.2.23]
CDEST_02895 (87939398): ubiquitin-conjugating enzyme E2 Z [K10585; EC 2.3.2.23]
CDEST_11134 (87947634): ubiquitin-protein ligase E3 C [K10589; EC 2.3.2.26]
CDEST_08800 (87945303): E3 ubiquitin-protein ligase TRIP12 [K10590; EC 2.3.2.26]
CDEST_13776 (87950276): E3 ubiquitin-protein ligase NEDD4 [K10591; EC 2.3.2.26]
CDEST_07007 (87943510): E3 ubiquitin-protein ligase HUWE1 [K10592; EC 2.3.2.26]
CDEST_07333 (87943836): ubiquitin conjugation factor E4 B [K10597; EC 2.3.2.27]
CDEST_00795 (87937298): peptidyl-prolyl cis-trans isomerase-like 2 [K10598; EC 5.2.1.8]
CDEST_00032 (87936535): pre-mRNA-processing factor 19 [K10599; EC 2.3.2.27]
CDEST_14704 (87951204): E3 ubiquitin-protein ligase synoviolin [K10601; EC 2.3.2.27]
CDEST_00636 (87937139): cullin 4 [K10609]
CDEST_10723 (87947223): DNA damage-binding protein 1 [K10610]
CDEST_00946 (87937449): ubiquitin-like 1-activating enzyme E1 A [K10684; EC 6.2.1.45]
CDEST_07451 (87943954): ubiquitin-like 1-activating enzyme E1 B [K10685; EC 6.2.1.45]
CDEST_02616 (87939119): NEDD8-activating enzyme E1 [K10686; EC 6.2.1.64]
CDEST_02701 (87939204): ubiquitin-conjugating enzyme E2 W [K10688; EC 2.3.2.23, 2.3.2.25]

The pathway described above: Ubiquitin mediated proteolysis - Colletotrichum destructivum
KEGG pathway cdet04120
Class: Genetic Information Processing > Folding, sorting and degradation
